MapMan bin: Lipid metabolism > lipid trafficking > acyl-CoA-binding protein activities > acyl-CoA-binding protein (ACBP6)
Species: Arabidopsis thaliana
Database: MapMan bin assignment (MapMan store resource 532)
Identifier: 5.7.1.3
Parent bin: Lipid metabolism > lipid trafficking > acyl-CoA-binding protein activities

Genes assigned to this bin (1):
- ACBP6 (acyl-CoA-binding protein 6)
